Actinotignum schaalii CCUG 27420

Carbohydrate-active enzymes of this genome, by CAZy family (locus or protein name [GenBank protein]).
Taxonomy ID: 59505
Lineage: cellular organisms; Bacteria; Bacillati; Actinomycetota; Actinomycetes; Actinomycetales; Actinomycetaceae; Actinotignum
Glycoside Hydrolases (GH) in 19 proteins; GlycosylTransferases (GT) in 26 proteins; Carbohydrate Esterases (CE) in 3 proteins; Carbohydrate-Binding Modules (CBM) in 5 proteins

GH1 (1): U4A90_08835 [WQN45074.1]
GH13 (7): U4A90_01955 (TreS) [WQN45484.1]; U4A90_04010 (TreY) [WQN45862.1]; U4A90_01960 [WQN45485.1]; U4A90_01920 [WQN45477.1]; U4A90_04005 (TreZ) [WQN45861.1]; U4A90_01185 [WQN45340.1]; U4A90_08350 [WQN44984.1]
GH16 (1): U4A90_02230 [WQN45536.1]
GH23 (1): U4A90_03890 [WQN45840.1]
GH32 (2): U4A90_02135 [WQN45518.1]; U4A90_02750 [WQN45630.1]
GH33+GH33+CBM32 (1): U4A90_08585 [WQN45029.1]
GH36 (1): U4A90_02225 [WQN45535.1]
GH77 (1): U4A90_02740 (MalQ) [WQN45628.1]
GT2 (9): U4A90_06780 [WQN44696.1]; U4A90_02910 [WQN45657.1]; U4A90_00525 [WQN45214.1]; U4A90_04800 [WQN44328.1]; U4A90_06675 [WQN44675.1]; U4A90_06735 [WQN44687.1]; U4A90_06745 [WQN44689.1]; U4A90_06715 [WQN44683.1]; U4A90_06650 [WQN44670.1]
GT2+GT4 (1): U4A90_06680 [WQN44676.1]
GT2+GTnc (1): U4A90_06705 [WQN44681.1]
GT4 (5): U4A90_06670 (fragment) [WQN44674.1]; U4A90_05440 [WQN44445.1]; U4A90_04325 (GlgA) [WQN45971.1]; U4A90_04070 [WQN45868.1]; U4A90_07300 [WQN44795.1]
GT28 (1): U4A90_03425 (MurG) [WQN45755.1]
GT35 (1): U4A90_08320 [WQN44979.1]
GT39 (1): U4A90_07160 [WQN44768.1]
GT51 (2): U4A90_08965 [WQN45099.1]; U4A90_07795 [WQN44884.1]
GT119 (2): U4A90_03420 [WQN45754.1]; U4A90_00205 [WQN45153.1]
GTnc (1): U4A90_06620 [WQN44665.1]
CE9 (2): U4A90_01870 [WQN45467.1]; U4A90_08530 [WQN45019.1]
CE14 (1): U4A90_06980 (McA) [WQN44736.1]
CBM48+GH13 (4): U4A90_00765 (PulA) [WQN45260.1]; U4A90_04015 (GlgX) [WQN45863.1]; U4A90_01945 (GlgB) [WQN45482.1]; U4A90_01975 (GlgX) [WQN45488.1]